EMBL GEMs Oceanicaulis alexandrii DSM 11625: Lysine metabolism
Organism: Oceanicaulis alexandrii DSM 11625
6 reactions and 5 genes.
The model file names no subsystems; reactions are grouped by the subsystem or pathway that their identifiers have in BiGG, VMH, KEGG or MetaCyc, so a group may be only a fragment of its pathway.

reaction | equation | compartment | EC | gene rule | PMID
LYSMO: Lysine oxygenase | L-Lysine + O2 => CO2 + H+ + H2O + 5-Aminopentanamide | cytosol | 1.13.12.2 | - | -
APENTAMAH | H2O + 5-Aminopentanamide => 5-Aminopentanoate + Ammonia | cytosol | 3.5.1.30 | - | -
APTNAT: 5-aminopentanoate:2-oxoglutarate aminotransferase | 2-Oxoglutarate + 5-Aminopentanoate <=> L-Glutamate + 5-Oxopentanoate | cytosol | 2.6.1.48 | - | -
OXPTNDH: Glutarate-semialdehyde:NAD+ oxidoreductase | H2O + Nicotinamide adenine dinucleotide + 5-Oxopentanoate => 2 H+ + Nicotinamide adenine dinucleotide - reduced + Glutarate | cytosol | 1.2.1.20 | WP_022700655.1 or WP_022701640.1 or WP_022701870.1 | -
GLCOAS: Glutaryl-CoA synthetase | ATP + Coenzyme A + Glutarate => ADP + Phosphate + Glutaryl-CoA | cytosol | 6.2.1.6 | WP_022700640.1 | -
GLUTCOADHc: Glutaryl-CoA dehydrogenase (citosol) | Flavin adenine dinucleotide oxidized + H+ + Glutaryl-CoA => Crotonoyl-CoA + CO2 + Flavin adenine dinucleotide reduced | cytosol | 1.3.99.7 | WP_022701281.1 | -